Isopentenyl diphosphate biosynthesis via DXP pathway in Chitinophaga varians

Class: Isoprenoid biosynthesis. Proteins placed by automatic annotation (unreviewed entries).

Sub-pathway: isopentenyl diphosphate from 1-deoxy-D-xylulose 5-phosphate
Step 1 of 6: 1-deoxy-D-xylulose-5-phosphate reductoisomerase (EC 1.1.1.267). Genes: dxr (HGH92_04645, A0A847R926)
  2-C-methyl-D-erythritol 4-phosphate + NADP(+) = 1-deoxy-D-xylulose 5-phosphate + NADPH + H(+) [RHEA:13717]
Step 2 of 6: 2-C-methyl-D-erythritol 4-phosphate cytidylyltransferase (EC 2.7.7.60). Genes: ispD (HGH92_15180, A0A847RYC0)
  2-C-methyl-D-erythritol 4-phosphate + CTP + H(+) = 4-CDP-2-C-methyl-D-erythritol + diphosphate [RHEA:13429]
Step 3 of 6: 4-(cytidine 5'-diphospho)-2-C-methyl-D-erythritol kinase (EC 2.7.1.148). Genes: ispE (HGH92_29495, A0A847S0I2)
  4-CDP-2-C-methyl-D-erythritol + ATP = 4-CDP-2-C-methyl-D-erythritol 2-phosphate + ADP + H(+) [RHEA:18437]
Step 4 of 6: 2-C-methyl-D-erythritol 2,4-cyclodiphosphate synthase (EC 4.6.1.12). Genes: ispF (HGH92_13770, A0A847RHH2)
  4-CDP-2-C-methyl-D-erythritol 2-phosphate = 2-C-methyl-D-erythritol 2,4-cyclic diphosphate + CMP [RHEA:23864]
Step 5 of 6: (E)-4-hydroxy-3-methylbut-2-enyl-diphosphate synthase (flavodoxin) (EC 1.17.7.3); (E)-4-hydroxy-3-methylbut-2-enyl-diphosphate synthase (ferredoxin) (EC 1.17.7.1). Genes: ispG (HGH92_12455, A0A847RGM0)
  (2E)-4-hydroxy-3-methylbut-2-enyl diphosphate + oxidized [flavodoxin] + H2O + 2 H(+) = 2-C-methyl-D-erythritol 2,4-cyclic diphosphate + reduced [flavodoxin] [RHEA:43604]
  (2E)-4-hydroxy-3-methylbut-2-enyl diphosphate + 2 oxidized [2Fe-2S]-[ferredoxin] + H2O = 2-C-methyl-D-erythritol 2,4-cyclic diphosphate + 2 reduced [2Fe-2S]-[ferredoxin] + H(+) [RHEA:26119]
